Photosynthesis > photophosphorylation > photosystem II > assembly > thioredoxin (TRX-M)
Prasinoderma coloniale, MapMan bin assignment (PLAZA 5.0)

Identifier: 1.1.1.3.22
Parent bin: Photosynthesis > photophosphorylation > photosystem II > assembly

Genes assigned to this bin (1):
- PRCOL_00005942
